Receptor: CALCRL
Organism: Equus caballus

Ligands in cell-cell communication lists:
1. ADM: listed by ConnectomeDB2025; inferred from the human pair; PMID 7592696, 9620797
2. ADM2: listed by ConnectomeDB2025; inferred from the human pair; PMID 14615490
3. CALCA (Calcitonin gene-related peptide 1): listed by ConnectomeDB2025; inferred from the human pair; PMID 12234182, 14668209, 8626685, 9620797
4. CALCB (Calcitonin gene-related peptide 2): listed by ConnectomeDB2025; inferred from the human pair; PMID 27784654